Pathway: Folate transport and metabolism - Actinomyces massiliensis
KEGG pathway amas04981
Organism: Actinomyces massiliensis (Prokaryotes > Bacteria > Actinomycetota > Actinomyces)
The steps and any description are KEGG's general ones. This genome's genes are matched to them by orthology.
Class: Organismal Systems > Digestive system

Genes:
QU670_12650: 5-formyltetrahydrofolate cyclo-ligase [K01934; EC 6.3.3.2]
QU670_09845: dihydrofolate reductase [K00287; EC 1.5.1.3]
glyA (QU670_04350): serine hydroxymethyltransferase [K00600; EC 2.1.2.1]
QU670_09840: thymidylate synthase [K00560; EC 2.1.1.45]
mmuM (QU670_06360): homocysteine S-methyltransferase [K00547; EC 2.1.1.10]
